Beta-ketoadipate pathway in Roseicella aquatilis

Class: Aromatic compound metabolism. Proteins placed by automatic annotation (unreviewed entries).

Sub-pathway: 5-oxo-4,5-dihydro-2-furylacetate from catechol
Step 1 of 3: catechol 1,2-dioxygenase (EC 1.13.11.1). Genes: catA (EXY23_18380, A0A4R4DBU9)
  catechol + O2 = cis,cis-muconate + 2 H(+) [RHEA:23852]
Step 3 of 3: muconolactone Delta-isomerase (EC 5.3.3.4). Genes: catC (EXY23_18390, A0A4R4DAU9)
  (S)-muconolactone = (4,5-dihydro-5-oxofuran-2-yl)-acetate [RHEA:12348]
